Nucleotide metabolism > pyrimidines > catabolism > pseudouridine catabolic pathway
Triticum dicoccoides, MapMan bin assignment (PLAZA 5.0)

Identifier: 6.2.4.7
Parent bin: Nucleotide metabolism > pyrimidines > catabolism
Child terms with annotated genes: Nucleotide metabolism > pyrimidines > catabolism > pseudouridine catabolic pathway > pseudouridine kinase (PUKI) (2); Nucleotide metabolism > pyrimidines > catabolism > pseudouridine catabolic pathway > pseudouridine monophosphate glycosylase (PUMY) (2)

Nucleotide metabolism > pyrimidines > catabolism > pseudouridine catabolic pathway > pseudouridine kinase (PUKI) (2):
LOC119269757 LOC119333776

Nucleotide metabolism > pyrimidines > catabolism > pseudouridine catabolic pathway > pseudouridine monophosphate glycosylase (PUMY) (2):
LOC119291657 TRIDC4AG001020
